Pathway: beta-Lactam resistance - Microbacterium oleivorans
KEGG pathway moo01501
Organism: Microbacterium oleivorans (Prokaryotes > Bacteria > Actinomycetota > Microbacterium)
The steps and any description are KEGG's general ones. This genome's genes are matched to them by orthology.
Class: Human Diseases > Drug resistance: antimicrobial

## Interactions and regulation (reference wiring, genes placed by orthology)
- Key: -> activation, -| inhibition, => induced expression, =| repressed expression, --- binding, -+- dissociation, ..> indirect effect, -/- lost interaction, ... state change.
- beta-Lactam antibiotics -| pbpB
- beta-Lactam antibiotics -> oppA group (oppA, gsiC_1, gsiD_2, gsiA_3) (indirect effect)
- oppA group -> nagZ (indirect effect)

## Genes
- nagZ (BWL13_00176): Beta-hexosaminidase [K01207; EC 3.2.1.52]
- oppA (BWL13_01729): Oligopeptide-binding protein OppA [K15580]
- gsiC_1 (BWL13_01728): Glutathione transport system permease protein GsiC [K15581]
- gsiD_2 (BWL13_01727): Glutathione transport system permease protein GsiD [K15582]
- gsiA_3 (BWL13_01726): Glutathione import ATP-binding protein GsiA [K10823, K15583]
- pbpB (BWL13_01043): Penicillin-binding protein PbpB [K03587; EC 3.4.16.4]
